DUMP biosynthesis in Mycolicibacterium mucogenicum DSM 44124

Class: Pyrimidine metabolism. Proteins placed by automatic annotation (unreviewed entries).

Sub-pathway: dUMP from dCTP
Step 1 of 1: dCTP deaminase (dUMP-forming) (EC 3.5.4.30). Genes: dcd (C1S78_001875, A0A8E4R8L2)
  dCTP + 2 H2O = dUMP + NH4(+) + diphosphate [RHEA:19205]

Sub-pathway: dUMP from dCTP (dUTP route)
Step 2 of 2: dUTP diphosphatase (EC 3.6.1.23). Genes: dut (C1S78_012235, A0A8E4W4R2)
  dUTP + H2O = dUMP + diphosphate + H(+) [RHEA:10248]
